Organism: Comamonas piscis. Proteins placed by automatic annotation (unreviewed entries).

Sub-pathway: UMP from uracil
Step 1 of 1: uracil phosphoribosyltransferase (EC 2.4.2.9). Genes: upp (HS961_13565, A0A7G5EIE9)
  UMP + diphosphate = 5-phospho-alpha-D-ribose 1-diphosphate + uracil [RHEA:13017]

Pathway: UMP biosynthesis via salvage pathway (pyrimidine metabolism) in Comamonas piscis.
